L-methionine salvage cycle II (plants)

Organism: Catharanthus roseus
Source: CroseusCyc enzyme list, placed on PMN pathways by enzyme name (computationally predicted pathway/genome database)

Identifier: PWY-7270
Synonyms: 5'-methylthioadenosine cycle; superpathway of L-methionine recycling (plants); MTA cycle; Yang cycle
Pathway class: L-methionine Salvage
Sub-pathways: S-methyl-5-thio-α-D-ribose 1-phosphate degradation I; S-methyl-5'-thioadenosine degradation I; S-adenosyl-L-methionine biosynthesis
Linked pathways: S-adenosyl-L-methionine -> spermidine biosynthesis I -> spermine biosynthesis; 1-aminocyclopropane-1-carboxylate -> ethylene biosynthesis I (plants)
Evidence in the reference record: experimental
References: PMID 19946895, 20345605

Summary (from the reference record of this pathway):
The biosynthesis of several important metabolites involves the consumption of L-methionine through the utilization of S-adenosyl-L-methionine (SAM), in a reaction that releases S-methyl-5'-thioadenosine (MTA). These metabilites include polyamines (see spermine biosynthesis, spermidine biosynthesis I and aminopropylcadaverine biosynthesis), ethene (see ethylene biosynthesis I (plants)), and bacterial auto-inducers (see autoinducer AI-1 biosynthesis). S-methyl-5'-thioadenosine is a strong inhibitor of polyamine biosynthesis and transmethylation reactions, and its concentration is tightly regulated through the methionine salvage cycle, where MTA is recycled through a series of reactions back to L-methionine. The methionine salvage pathway, also called the Yang cycle, is present with some variations in all types of organisms [PMID 19946895] (Escherichia coli is a notorious exception). It has been partially characterized from a number of organisms, including bacteria [PMID 8227039, 7852397, 8694776, 9880484, 11371200], plants, yeast [PMID 3906034], protozoal parasites [PMID 8585735, 11443076] and rat [PMID 7007366, 7068632, 7852397]. The pathway was best studied in the Gram-negative bacterium Klebsiella pneumoniae. While most of the pathway is conserved among all organisms, several variants exist that differ in the initial steps of the pathway, between S-methyl-5'-thioadenosine (MTA) and 5-methylthioribulose 1-phosphate (MTRP). These variants, describing bacteria and plants, higher eukaryotes, and protozoa, are described by several pathways under S-methyl-5'-thioadenosine Degradation. This metabolic differences in the early steps of the methionine salvage pathway are being exploited for developing new drugs targeted against pathogenic microorganisms [PMID 2854458, 2153115, 1929327]. Several variants of the methionine salvage cycle are available in MetaCyc. The pathway shown here operates in plants and includes a reaction leading to ethene biosynthesis. About This Pathway The pathway shown here depicts the formation of MTA by the production of ethene, although MTA is also formed during the biosynthesis of other compounds, such polyamines (as described in L-methionine salvage cycle I (bacteria and plants)) and phytosiderophores (as described in 2'-deoxymugineic acid phytosiderophore biosynthesis). The pathway was discovered in plants by Baur and Yang while studying ethylene biosynthesis in apple fruit tissue. They noticed that although initial methionine quantities were only sufficient for the production of ethylene for a few hours, ethylene was being produced for months. Since no volatile sulfur was detected, they had concluded that the methionine pool had to be replenished during ethylene production. Indeed, the pathway plays an important role in plants by preventing the depletion of methionine pools during times of ethylene production. When 1-aminocyclopropane-1-carboxylate is siphoned off to produce ethylene, the methylthio group of S-methyl-5'-thioadenosine (MTA) is recycled to methionine via this pathway. Unlike in higher eukaryotes, where the recycling of MTA to methionine starts with phosphorolytic cleavage by EC 2.4.2.28, S-methyl-5′-thioadenosine phosphorylase to yield S-methyl-5-thio-α-D-ribose 1-phosphate, in most bacteria and plants this conversion is achieved by the action of two enzymes - EC 3.2.2.16, methylthioadenosine nucleosidase and EC 2.7.1.100, S-methyl-5-thioribose kinase, via the intermediate S-methyl-5-thio-D-ribose [PMID 8694776, 10574451] (see S-methyl-5'-thioadenosine degradation I). Once S-methyl-5-thio-α-D-ribose 1-phosphate is formed, it is recycled back to L-methionine in 6 steps, comprising an isomerase, a dehydratase, an enolase, a phosphatase, an oxygenase, and a transaminase. The last enzyme, a glutamine-dependent transaminase, produces the byproduct 2-oxoglutaramate, which is believed to be toxic. Thus an additional enzyme, an ω-amidase that converts the latter to 2-oxoglutarate, is also considered a part of the pathway [PMID 24837359]. A note about EC 1.13.11.54, acireductone dioxygenase [iron(II)-requiring] The reaction catalyzed by EC 1.13.11.54, acireductone dioxygenase [iron(II)-requiring], can occur non-enzymatically in the presence of air. It is yet unknown whether the non-enzymatic reaction occurs in vivo [PMID 7852397]. If the enzyme that usually catalyzes this reaction binds a Ni2+ instead of Fe2+, it catalyzes a different reaction (EC 1.13.11.53, acireductone dioxygenase (Ni2+-requiring)), forming a shunt of the methionine salvage pathway (see 3-methylthiopropanoate biosynthesis) [PMID 7852397, 9880484, 11371200]. While the purpose of this shunt is yet unknown, it has been suggested that it may provide a mechanism for regulating L-methionine levels in vivo [PMID 11371200].

Steps:
[S-adenosyl-L-methionine biosynthesis]
1. ATP + L-methionine + H2O => S-adenosyl-L-methionine + phosphate + diphosphate (EC 2.5.1.6; S-ADENMETSYN-RXN)
   enzyme: methionine adenosyltransferase, encoded by CRO_134239, CRO_102842, CRO_137587, CRO_124723, CRO_106244
2. S-adenosyl-L-methionine => H+ + S-methyl-5'-thioadenosine + 1-aminocyclopropane-1-carboxylate (EC 4.4.1.14; 4.4.1.14-RXN)
   enzyme: 1-aminocyclopropane-1-carboxylate synthase, encoded by CRO_112766, CRO_112767, CRO_132014, CRO_118251, CRO_119496, CRO_119629, CRO_134482, CRO_129944, CRO_130244
[S-methyl-5'-thioadenosine degradation I]
3. S-methyl-5'-thioadenosine + H2O => 5-(methylsulfanyl)-D-ribose + adenine (EC 3.2.2.9, 3.2.2.16; METHYLTHIOADENOSINE-NUCLEOSIDASE-RXN)
   enzyme: 5'-methylthioadenosine nucleosidase, encoded by CRO_105140, CRO_113007
4. ATP + 5-(methylsulfanyl)-D-ribose => H+ + ADP + S-methyl-5-thio-α-D-ribose 1-phosphate (EC 2.7.1.100; 5-METHYLTHIORIBOSE-KINASE-RXN)
   enzyme: MTR kinase, encoded by CRO_110947
[S-methyl-5-thio-α-D-ribose 1-phosphate degradation I]
5. S-methyl-5-thio-α-D-ribose 1-phosphate => 5-(methylsulfanyl)-ribulose 1-phosphate (EC 5.3.1.23; 5.3.1.23-RXN)
   enzyme: 5-methylthioribose-1-phosphate isomerase, encoded by CRO_129412
6. 5-(methylsulfanyl)-ribulose 1-phosphate => 5-(methylsulfanyl)-2,3-dioxopentyl 1-phosphate + H2O (EC 4.2.1.109; R145-RXN)
   enzyme: methylthioribulose-1-phosphate dehydratase, encoded by CRO_137002, CRO_135341
7. 5-(methylsulfanyl)-2,3-dioxopentyl 1-phosphate => H+ + 2-hydroxy-5-(methylsulfanyl)-3-oxopent-1-enyl 1-phosphate (EC 5.3.2.5; R82-RXN)
   no enzyme is linked to this step in the database
8. 2-hydroxy-5-(methylsulfanyl)-3-oxopent-1-enyl 1-phosphate + H2O => 1,2-dihydroxy-5-(methylsulfanyl)pent-1-en-3-one + phosphate (EC 3.1.3.87; R83-RXN)
   no enzyme is linked to this step in the database
9. 1,2-dihydroxy-5-(methylsulfanyl)pent-1-en-3-one + dioxygen => H+ + 4-(methylsulfanyl)-2-oxobutanoate + formate (EC 1.13.11.54; R147-RXN)
   enzyme: 1,2-dihydroxy-5-(methylthio)pent-1-en-3-one:oxygen oxidoreductase (formate-forming), encoded by CRO_139563, CRO_139564
10. 2-oxoglutaramate + L-methionine <=> L-glutamine + 4-(methylsulfanyl)-2-oxobutanoate (EC 2.6.1; RXN-15650)
   enzyme: 2-oxo-4-methylthiobutanoate-glutamine aminotransferase, encoded by CRO_140614, CRO_113301, CRO_117220
11. 2-oxoglutaramate + H2O => 2-oxoglutarate + ammonium (EC 3.5.1.3, 3.5.1.111; RXN-13072)
   enzyme: 2-oxoglutaramate amidase, encoded by CRO_122244, CRO_122247, CRO_122249

Genes (28): CRO_134239, CRO_102842, CRO_137587, CRO_124723, CRO_106244, CRO_112766, CRO_112767, CRO_132014, CRO_118251, CRO_119496, CRO_119629, CRO_134482, CRO_129944, CRO_130244, CRO_105140, CRO_113007, CRO_110947, CRO_129412, CRO_137002, CRO_135341, CRO_139563, CRO_139564, CRO_140614, CRO_113301, CRO_117220, CRO_122244, CRO_122247, CRO_122249
